Metabolism of xenobiotics by cytochrome P450 - Megalobrama amblycephala (Wuchang bream)
KEGG pathway mamb00980
Organism: Megalobrama amblycephala (Wuchang bream) (Eukaryotes > Animals > Fishes > Cypriniformes)
The steps and any description are KEGG's general ones. This genome's genes are matched to them by orthology.
Class: Metabolism > Xenobiotics biodegradation and metabolism

[Reactions]
* (1R,2S)-Naphthalene 1,2-oxide => (1R)-Hydroxy-(2R)-glutathionyl-1,2-dihydronaphthalene. (1R,2S)-Naphthalene 1,2-oxide + Glutathione <=> (1R)-Hydroxy-(2R)-glutathionyl-1,2-dihydronaphthalene (R07002, EC 2.5.1.18). Catalysed by glutathione S-transferase: mgst1.1 (125245507), mgst1.2 (125245508), gstt1b (125252252), mgst2 (125258657), 125267296, 125267297, 125276012, 125276013, 125276015, 125276016, mgst3b (125276744), gsto1 (125276914), 125276915, 125276916, 125277527, 125277528, 125277529, 125277530, mgst3a (125278689), 125279835, 125279836, 125279837, gstt1a (125280602); glutathione S-transferase kappa 1: 125242978; glutathione S-transferase P: gstp1.2 (125266893), 125266894.
* (1R,2S)-Naphthalene 1,2-oxide => 1,2-Dihydronaphthalene-1,2-diol. (1R,2S)-Naphthalene 1,2-oxide + H2O <=> 1,2-Dihydronaphthalene-1,2-diol (R07013, EC 3.3.2.9). Catalysed by microsomal epoxide hydrolase: ephx5 (125277130), ephx1 (125278271).
* 1,2-Dihydronaphthalene-1,2-diol => Naphthalene-1,2-diol. 1,2-Dihydronaphthalene-1,2-diol + NADP+ <=> Naphthalene-1,2-diol + NADPH + H+ (R07015, EC 1.3.1.20). Catalysed by dihydrodiol dehydrogenase / D-xylose 1-dehydrogenase (NADP): dhdh.1 (125254692), dhdh.2 (125254746).
* (1S,2R)-Naphthalene 1,2-oxide => (1R)-Glutathionyl-(2R)-hydroxy-1,2-dihydronaphthalene. (1S,2R)-Naphthalene 1,2-oxide + Glutathione <=> (1R)-Glutathionyl-(2R)-hydroxy-1,2-dihydronaphthalene (R07003, EC 2.5.1.18). Catalysed by glutathione S-transferase: mgst1.1, mgst1.2, gstt1b, mgst2, 125267296, 125267297, 125276012, 125276013, 125276015, 125276016, mgst3b, gsto1, 125276915, 125276916, 125277527, 125277528, 125277529, 125277530, mgst3a, 125279835, 125279836, 125279837, gstt1a; glutathione S-transferase kappa 1: 125242978; glutathione S-transferase P: gstp1.2, 125266894.
* (1S,2R)-Naphthalene 1,2-oxide => (1S)-Hydroxy-(2S)-glutathionyl-1,2-dihydronaphthalene. (1S,2R)-Naphthalene 1,2-oxide + Glutathione <=> (1S)-Hydroxy-(2S)-glutathionyl-1,2-dihydronaphthalene (R07004, EC 2.5.1.18). Catalysed by glutathione S-transferase: mgst1.1, mgst1.2, gstt1b, mgst2, 125267296, 125267297, 125276012, 125276013, 125276015, 125276016, mgst3b, gsto1, 125276915, 125276916, 125277527, 125277528, 125277529, 125277530, mgst3a, 125279835, 125279836, 125279837, gstt1a; glutathione S-transferase kappa 1: 125242978; glutathione S-transferase P: gstp1.2, 125266894.
* (1S,2R)-Naphthalene 1,2-oxide => 1,2-Dihydronaphthalene-1,2-diol. (1S,2R)-Naphthalene 1,2-oxide + H2O <=> 1,2-Dihydronaphthalene-1,2-diol (R07014, EC 3.3.2.9). Catalysed by microsomal epoxide hydrolase: ephx5, ephx1.
* 1-Nitronaphthalene-7,8-oxide => 1-Nitro-7-hydroxy-8-glutathionyl-7,8-dihydronaphthalene. 1-Nitronaphthalene-7,8-oxide + Glutathione <=> 1-Nitro-7-hydroxy-8-glutathionyl-7,8-dihydronaphthalene (R07023, EC 2.5.1.18). Catalysed by glutathione S-transferase: mgst1.1, mgst1.2, gstt1b, mgst2, 125267296, 125267297, 125276012, 125276013, 125276015, 125276016, mgst3b, gsto1, 125276915, 125276916, 125277527, 125277528, 125277529, 125277530, mgst3a, 125279835, 125279836, 125279837, gstt1a; glutathione S-transferase kappa 1: 125242978; glutathione S-transferase P: gstp1.2, 125266894.
* 1-Nitronaphthalene-7,8-oxide => 1-Nitro-7-glutathionyl-8-hydroxy-7,8-dihydronaphthalene. 1-Nitronaphthalene-7,8-oxide + Glutathione <=> 1-Nitro-7-glutathionyl-8-hydroxy-7,8-dihydronaphthalene (R07024, EC 2.5.1.18). Catalysed by glutathione S-transferase: mgst1.1, mgst1.2, gstt1b, mgst2, 125267296, 125267297, 125276012, 125276013, 125276015, 125276016, mgst3b, gsto1, 125276915, 125276916, 125277527, 125277528, 125277529, 125277530, mgst3a, 125279835, 125279836, 125279837, gstt1a; glutathione S-transferase kappa 1: 125242978; glutathione S-transferase P: gstp1.2, 125266894.
* 1-Nitronaphthalene-5,6-oxide => 1-Nitro-5-hydroxy-6-glutathionyl-5,6-dihydronaphthalene. 1-Nitronaphthalene-5,6-oxide + Glutathione <=> 1-Nitro-5-hydroxy-6-glutathionyl-5,6-dihydronaphthalene (R07025, EC 2.5.1.18). Catalysed by glutathione S-transferase: mgst1.1, mgst1.2, gstt1b, mgst2, 125267296, 125267297, 125276012, 125276013, 125276015, 125276016, mgst3b, gsto1, 125276915, 125276916, 125277527, 125277528, 125277529, 125277530, mgst3a, 125279835, 125279836, 125279837, gstt1a; glutathione S-transferase kappa 1: 125242978; glutathione S-transferase P: gstp1.2, 125266894.
* 1-Nitronaphthalene-5,6-oxide => 1-Nitro-5-glutathionyl-6-hydroxy-5,6-dihydronaphthalene. 1-Nitronaphthalene-5,6-oxide + Glutathione <=> 1-Nitro-5-glutathionyl-6-hydroxy-5,6-dihydronaphthalene (R07026, EC 2.5.1.18). Catalysed by glutathione S-transferase: mgst1.1, mgst1.2, gstt1b, mgst2, 125267296, 125267297, 125276012, 125276013, 125276015, 125276016, mgst3b, gsto1, 125276915, 125276916, 125277527, 125277528, 125277529, 125277530, mgst3a, 125279835, 125279836, 125279837, gstt1a; glutathione S-transferase kappa 1: 125242978; glutathione S-transferase P: gstp1.2, 125266894.
* 1-Nitronaphthalene-5,6-oxide => 1-Nitro-5,6-dihydroxy-dihydronaphthalene. 1-Nitronaphthalene-5,6-oxide + H2O <=> 1-Nitro-5,6-dihydroxy-dihydronaphthalene (R07027, EC 3.3.2.9). Catalysed by microsomal epoxide hydrolase: ephx5, ephx1.
* Bromobenzene-3,4-oxide => 3,4-Dihydro-3-hydroxy-4-S-glutathionyl bromobenzene. Bromobenzene-3,4-oxide + Glutathione <=> 3,4-Dihydro-3-hydroxy-4-S-glutathionyl bromobenzene (R07069, EC 2.5.1.18). Catalysed by glutathione S-transferase: mgst1.1, mgst1.2, gstt1b, mgst2, 125267296, 125267297, 125276012, 125276013, 125276015, 125276016, mgst3b, gsto1, 125276915, 125276916, 125277527, 125277528, 125277529, 125277530, mgst3a, 125279835, 125279836, 125279837, gstt1a; glutathione S-transferase kappa 1: 125242978; glutathione S-transferase P: gstp1.2, 125266894.
* Bromobenzene-3,4-oxide => Bromobenzene-3,4-dihydrodiol. Bromobenzene-3,4-oxide + H2O <=> Bromobenzene-3,4-dihydrodiol (R07071, EC 3.3.2.9). Catalysed by microsomal epoxide hydrolase: ephx5, ephx1.
* Bromobenzene-2,3-oxide => 2,3-Dihydro-2-S-glutathionyl-3-hydroxy bromobenzene. Bromobenzene-2,3-oxide + Glutathione <=> 2,3-Dihydro-2-S-glutathionyl-3-hydroxy bromobenzene (R07070, EC 2.5.1.18). Catalysed by glutathione S-transferase: mgst1.1, mgst1.2, gstt1b, mgst2, 125267296, 125267297, 125276012, 125276013, 125276015, 125276016, mgst3b, gsto1, 125276915, 125276916, 125277527, 125277528, 125277529, 125277530, mgst3a, 125279835, 125279836, 125279837, gstt1a; glutathione S-transferase kappa 1: 125242978; glutathione S-transferase P: gstp1.2, 125266894.
* Bromobenzene-2,3-oxide => Bromobenzene-2,3-dihydrodiol. Bromobenzene-2,3-oxide + H2O <=> Bromobenzene-2,3-dihydrodiol (R07072, EC 3.3.2.9). Catalysed by microsomal epoxide hydrolase: ephx5, ephx1.
* Benzo[a]pyrene => Benzo[a]pyrene-4,5-oxide + Benzo[a]pyrene-9,10-oxide + Benzo[a]pyrene-7,8-oxide. Benzo[a]pyrene + NADPH + Oxygen + H+ <=> Benzo[a]pyrene-9,10-oxide + NADP+ + H2O (R07079, EC 1.14.14.1). Catalysed by cytochrome P450 family 1 subfamily B1: cyp1b1 (125277247).
* Benzo[a]pyrene-7,8-oxide => Benzo[a]pyrene-7,8-dihydrodiol. Benzo[a]pyrene-7,8-oxide + H2O <=> Benzo[a]pyrene-7,8-dihydrodiol (R07082, EC 3.3.2.9). Catalysed by microsomal epoxide hydrolase: ephx5, ephx1.
* Benzo[a]pyrene-7,8-dihydrodiol => 7,8-Dihydro-7-hydroxy-8-S-glutathionyl-benzo[a]pyrene. Benzo[a]pyrene-7,8-dihydrodiol + Glutathione <=> 7,8-Dihydro-7-hydroxy-8-S-glutathionyl-benzo[a]pyrene + H2O (R07084, EC 2.5.1.18). Catalysed by glutathione S-transferase: mgst1.1, mgst1.2, gstt1b, mgst2, 125267296, 125267297, 125276012, 125276013, 125276015, 125276016, mgst3b, gsto1, 125276915, 125276916, 125277527, 125277528, 125277529, 125277530, mgst3a, 125279835, 125279836, 125279837, gstt1a; glutathione S-transferase kappa 1: 125242978; glutathione S-transferase P: gstp1.2, 125266894.
* Benzo[a]pyrene-7,8-dihydrodiol => Benzo[a]pyrene-7,8-dihydrodiol-9,10-oxide. Benzo[a]pyrene-7,8-dihydrodiol + NADPH + Oxygen + H+ <=> Benzo[a]pyrene-7,8-dihydrodiol-9,10-oxide + NADP+ + H2O (R07085, EC 1.14.14.1). Catalysed by cytochrome P450 family 1 subfamily B1: cyp1b1.
* 9-Hydroxybenzo[a]pyrene => 9-Hydroxybenzo[a]pyrene-4,5-oxide. 9-Hydroxybenzo[a]pyrene + NADPH + Oxygen + H+ <=> 9-Hydroxybenzo[a]pyrene-4,5-oxide + NADP+ + H2O (R07087, EC 1.14.14.1). Catalysed by cytochrome P450 family 1 subfamily B1: cyp1b1.
* Benzo[a]pyrene-4,5-oxide => 4,5-Dihydro-4-hydroxy-5-S-glutathionyl-benzo[a]pyrene. Benzo[a]pyrene-4,5-oxide + Glutathione <=> 4,5-Dihydro-4-hydroxy-5-S-glutathionyl-benzo[a]pyrene (R07083, EC 2.5.1.18). Catalysed by glutathione S-transferase: mgst1.1, mgst1.2, gstt1b, mgst2, 125267296, 125267297, 125276012, 125276013, 125276015, 125276016, mgst3b, gsto1, 125276915, 125276916, 125277527, 125277528, 125277529, 125277530, mgst3a, 125279835, 125279836, 125279837, gstt1a; glutathione S-transferase kappa 1: 125242978; glutathione S-transferase P: gstp1.2, 125266894.
* Benzo[a]pyrene => Benzo[a]pyrene-4,5-oxide + Benzo[a]pyrene-9,10-oxide + Benzo[a]pyrene-7,8-oxide. Benzo[a]pyrene + NADPH + Oxygen + H+ <=> Benzo[a]pyrene-7,8-oxide + NADP+ + H2O (R07080, EC 1.14.14.1). Catalysed by cytochrome P450 family 1 subfamily B1: cyp1b1.
* Benzo[a]pyrene => Benzo[a]pyrene-4,5-oxide + Benzo[a]pyrene-9,10-oxide + Benzo[a]pyrene-7,8-oxide. Benzo[a]pyrene + NADPH + Oxygen + H+ <=> Benzo[a]pyrene-4,5-oxide + NADP+ + H2O (R07081, EC 1.14.14.1). Catalysed by cytochrome P450 family 1 subfamily B1: cyp1b1.
* 2,2-Dichloroacetaldehyde => S-(2,2-Dichloro-1-hydroxy)ethyl glutathione. 2,2-Dichloroacetaldehyde + Glutathione <=> S-(2,2-Dichloro-1-hydroxy)ethyl glutathione (R07091, EC 2.5.1.18). Catalysed by glutathione S-transferase: mgst1.1, mgst1.2, gstt1b, mgst2, 125267296, 125267297, 125276012, 125276013, 125276015, 125276016, mgst3b, gsto1, 125276915, 125276916, 125277527, 125277528, 125277529, 125277530, mgst3a, 125279835, 125279836, 125279837, gstt1a; glutathione S-transferase kappa 1: 125242978; glutathione S-transferase P: gstp1.2, 125266894.
* 1,1-Dichloroethylene epoxide => 2-(S-Glutathionyl)acetyl chloride. 1,1-Dichloroethylene epoxide + Glutathione <=> 2-(S-Glutathionyl)acetyl chloride + Hydrochloric acid (R07092, EC 2.5.1.18). Catalysed by glutathione S-transferase: mgst1.1, mgst1.2, gstt1b, mgst2, 125267296, 125267297, 125276012, 125276013, 125276015, 125276016, mgst3b, gsto1, 125276915, 125276916, 125277527, 125277528, 125277529, 125277530, mgst3a, 125279835, 125279836, 125279837, gstt1a; glutathione S-transferase kappa 1: 125242978; glutathione S-transferase P: gstp1.2, 125266894.
* 2-(S-Glutathionyl)acetyl chloride => 2-(S-Glutathionyl)acetyl glutathione. 2-(S-Glutathionyl)acetyl chloride + Glutathione <=> 2-(S-Glutathionyl)acetyl glutathione + Hydrochloric acid (R07094, EC 2.5.1.18). Catalysed by glutathione S-transferase: mgst1.1, mgst1.2, gstt1b, mgst2, 125267296, 125267297, 125276012, 125276013, 125276015, 125276016, mgst3b, gsto1, 125276915, 125276916, 125277527, 125277528, 125277529, 125277530, mgst3a, 125279835, 125279836, 125279837, gstt1a; glutathione S-transferase kappa 1: 125242978; glutathione S-transferase P: gstp1.2, 125266894.
* Chloroacetyl chloride => S-(2-Chloroacetyl)glutathione. Chloroacetyl chloride + Glutathione <=> S-(2-Chloroacetyl)glutathione + Hydrochloric acid (R07093, EC 2.5.1.18). Catalysed by glutathione S-transferase: mgst1.1, mgst1.2, gstt1b, mgst2, 125267296, 125267297, 125276012, 125276013, 125276015, 125276016, mgst3b, gsto1, 125276915, 125276916, 125277527, 125277528, 125277529, 125277530, mgst3a, 125279835, 125279836, 125279837, gstt1a; glutathione S-transferase kappa 1: 125242978; glutathione S-transferase P: gstp1.2, 125266894.
* Chloral hydrate => Trichloroacetate. Chloral hydrate + NAD+ <=> Trichloroacetate + NADH + H+ (R07104, EC 1.2.1.5). Catalysed by aldehyde dehydrogenase (NAD(P)+): aldh3b4 (125267206), aldh3b1 (125270833).
* Chloral hydrate => Trichloroethanol. Chloral hydrate + NADH + H+ <=> Trichloroethanol + NAD+ + H2O (R07105, EC 1.1.1.1). Catalysed by S-(hydroxymethyl)glutathione dehydrogenase / alcohol dehydrogenase: adh5 (125258919), 125259075, 125259077, adh8a (125276547), 125276549.
* Trichloroethanol <=> Trichloroethanol glucuronide. Trichloroethanol + UDP-glucuronate <=> Trichloroethanol glucuronide + UDP (R07106, EC 2.4.1.17). Catalysed by glucuronosyltransferase: ugt5a1 (125247142), 125247143, ugt5a2 (125247144), 125247146, 125247148, 125247607, ugt5f1 (125253729), 125254295, 125254340, 125254403, 125256688, 125257038, 125257128, 125257129, 125257180, 125257632, 125258891, ugt5g2 (125259908), ugt5d1 (125260486), 125267280, 125267281, 125267282, 125267641, ugt2a5 (125267643), 125270030, 125270713, 125272735, 125272736, 125272737, 125272738, 125272739, 125272740, ugt5g1 (125273362), ugt5e1 (125280654).
* Trichloroethene => S-(1,2-Dichlorovinyl)glutathione. Trichloroethene + Glutathione <=> S-(1,2-Dichlorovinyl)glutathione + Hydrochloric acid (R07100, EC 2.5.1.18). Catalysed by glutathione S-transferase: mgst1.1, mgst1.2, gstt1b, mgst2, 125267296, 125267297, 125276012, 125276013, 125276015, 125276016, mgst3b, gsto1, 125276915, 125276916, 125277527, 125277528, 125277529, 125277530, mgst3a, 125279835, 125279836, 125279837, gstt1a; glutathione S-transferase kappa 1: 125242978; glutathione S-transferase P: gstp1.2, 125266894.
* 2-Bromoacetaldehyde => S-(Formylmethyl)glutathione. 2-Bromoacetaldehyde + Glutathione <=> S-(Formylmethyl)glutathione + Hydrobromic acid (R07116, EC 2.5.1.18). Catalysed by glutathione S-transferase: mgst1.1, mgst1.2, gstt1b, mgst2, 125267296, 125267297, 125276012, 125276013, 125276015, 125276016, mgst3b, gsto1, 125276915, 125276916, 125277527, 125277528, 125277529, 125277530, mgst3a, 125279835, 125279836, 125279837, gstt1a; glutathione S-transferase kappa 1: 125242978; glutathione S-transferase P: gstp1.2, 125266894.
* 1,2-Dibromoethane => Glutathione episulfonium ion. 1,2-Dibromoethane + Glutathione + H+ <=> Glutathione episulfonium ion + 2 Hydrobromic acid (R07113, EC 2.5.1.18). Catalysed by glutathione S-transferase: mgst1.1, mgst1.2, gstt1b, mgst2, 125267296, 125267297, 125276012, 125276013, 125276015, 125276016, mgst3b, gsto1, 125276915, 125276916, 125277527, 125277528, 125277529, 125277530, mgst3a, 125279835, 125279836, 125279837, gstt1a; glutathione S-transferase kappa 1: 125242978; glutathione S-transferase P: gstp1.2, 125266894.
* Aflatoxin B1-exo-8,9-epoxide => Aflatoxin B1exo-8,9-epoxide-GSH. Aflatoxin B1-exo-8,9-epoxide + Glutathione <=> Aflatoxin B1exo-8,9-epoxide-GSH (R09409, EC 2.5.1.18). Catalysed by glutathione S-transferase: mgst1.1, mgst1.2, gstt1b, mgst2, 125267296, 125267297, 125276012, 125276013, 125276015, 125276016, mgst3b, gsto1, 125276915, 125276916, 125277527, 125277528, 125277529, 125277530, mgst3a, 125279835, 125279836, 125279837, gstt1a; glutathione S-transferase kappa 1: 125242978; glutathione S-transferase P: gstp1.2, 125266894.
* Aflatoxin B1-exo-8,9-epoxide => Aflatoxin B1 diol. Aflatoxin B1-exo-8,9-epoxide + H2O <=> Aflatoxin B1 diol (R09410, EC 3.3.2.9). Catalysed by microsomal epoxide hydrolase: ephx5, ephx1.
* Aflatoxin B1 dialdehyde <=> 1,2,3,4-Tetrahydro-alpha,7-dihydroxy-beta-(hydroxymethyl)-9-methoxy-3,4-dioxocyclopenta[c][1]benzopyran-6-propanal (R09412). Catalysed by aflatoxin B1 aldehyde reductase: 125256464.
* 1,2,3,4-Tetrahydro-alpha,7-dihydroxy-beta-(hydroxymethyl)-9-methoxy-3,4-dioxocyclopenta[c][1]benzopyran-6-propanal <=> 6-[2,3-Dihydroxy-1-(hydroxymethyl)propyl]-1,2-dihydro-7-hydroxy-9-methoxy-cyclopenta[c][1]benzopyran-3,4-dione (R09414). Catalysed by aflatoxin B1 aldehyde reductase: 125256464.
* Aflatoxin B1 dialdehyde <=> alpha-(1,2-Dihydroxyethyl)-1,2,3,4-tetrahydro-7-hydroxy-9-methoxy-3,4-dioxocyclopenta[c][1]benzopyran-6-acetaldehyde (R09413). Catalysed by aflatoxin B1 aldehyde reductase: 125256464.
* alpha-(1,2-Dihydroxyethyl)-1,2,3,4-tetrahydro-7-hydroxy-9-methoxy-3,4-dioxocyclopenta[c][1]benzopyran-6-acetaldehyde <=> 6-[2,3-Dihydroxy-1-(hydroxymethyl)propyl]-1,2-dihydro-7-hydroxy-9-methoxy-cyclopenta[c][1]benzopyran-3,4-dione (R09415). Catalysed by aflatoxin B1 aldehyde reductase: 125256464.
* 7,12-Dimethylbenz[a]anthracene => 1a,11b-Dihydro-4,9-dimethylbenz[a]anthra[3,4-b]oxirene. 7,12-Dimethylbenz[a]anthracene + Oxygen + NADPH + H+ <=> 1a,11b-Dihydro-4,9-dimethylbenz[a]anthra[3,4-b]oxirene + H2O + NADP+ (R09416, EC 1.14.14.1). Catalysed by cytochrome P450 family 1 subfamily B1: cyp1b1.
* 1a,11b-Dihydro-4,9-dimethylbenz[a]anthra[3,4-b]oxirene => trans-3,4-Dihydro-3,4-dihydroxy-7,12-dimethylbenz[a]anthracene. 1a,11b-Dihydro-4,9-dimethylbenz[a]anthra[3,4-b]oxirene + H2O <=> trans-3,4-Dihydro-3,4-dihydroxy-7,12-dimethylbenz[a]anthracene (R09417, EC 3.3.2.9). Catalysed by microsomal epoxide hydrolase: ephx5, ephx1.
* trans-3,4-Dihydro-3,4-dihydroxy-7,12-dimethylbenz[a]anthracene => (1aalpha,2beta,3alpha,11calpha)-1a,2,3,11c-Tetrahydro-6,11-dimethylbenzo[6,7]phenanthro[3,4-b]oxirene-2,3-diol. trans-3,4-Dihydro-3,4-dihydroxy-7,12-dimethylbenz[a]anthracene + Oxygen + NADPH + H+ <=> (1aalpha,2beta,3alpha,11calpha)-1a,2,3,11c-Tetrahydro-6,11-dimethylbenzo[6,7]phenanthro[3,4-b]oxirene-2,3-diol + H2O + NADP+ (R09418, EC 1.14.14.1). Catalysed by cytochrome P450 family 1 subfamily B1: cyp1b1.
* 4-(N-Nitrosomethylamino)-1-(3-pyridyl)-1-butanone => 4-(Methylnitrosamino)-1-(3-pyridyl)-1-butanol. 4-(N-Nitrosomethylamino)-1-(3-pyridyl)-1-butanone + NADPH + H+ <=> 4-(Methylnitrosamino)-1-(3-pyridyl)-1-butanol + NADP+ (R09420, EC 1.1.1.146, 1.1.1.184). Catalysed by carbonyl reductase 1: cbr1l (125252547), cbr1 (125271973); corticosteroid 11-beta-dehydrogenase isozyme 1: hsd11b1lb (125251238), hsd11b1la (125263768).
* Links 4-(Methylnitrosamino)-1-(3-pyridyl)-1-butanol and 4-(Methylnitrosamino)-1-(3-pyridyl)-1-butanol glucuronide. 4-(Methylnitrosamino)-1-(3-pyridyl)-1-butanol + UDP-glucuronate <=> 4-(Methylnitrosamino)-1-(3-pyridyl)-1-butanol glucuronide + UDP (R09426, EC 2.4.1.17). Catalysed by glucuronosyltransferase: ugt5a1, 125247143, ugt5a2, 125247146, 125247148, 125247607, ugt5f1, 125254295, 125254340, 125254403, 125256688, 125257038, 125257128, 125257129, 125257180, 125257632, 125258891, ugt5g2, ugt5d1, 125267280, 125267281, 125267282, 125267641, ugt2a5, 125270030, 125270713, 125272735, 125272736, 125272737, 125272738, 125272739, 125272740, ugt5g1, ugt5e1.
* Links 4-(Methylnitrosamino)-1-(3-pyridyl)-1-butanol and NNAL-N-glucuronide. 4-(Methylnitrosamino)-1-(3-pyridyl)-1-butanol + UDP-glucuronate <=> NNAL-N-glucuronide + UDP (R09427, EC 2.4.1.17). Catalysed by glucuronosyltransferase: ugt5a1, 125247143, ugt5a2, 125247146, 125247148, 125247607, ugt5f1, 125254295, 125254340, 125254403, 125256688, 125257038, 125257128, 125257129, 125257180, 125257632, 125258891, ugt5g2, ugt5d1, 125267280, 125267281, 125267282, 125267641, ugt2a5, 125270030, 125270713, 125272735, 125272736, 125272737, 125272738, 125272739, 125272740, ugt5g1, ugt5e1.
* 7,12-Dimethylbenz[a]anthracene => 7,12-Dimethylbenz[a]anthracene 5,6-oxide. 7,12-Dimethylbenz[a]anthracene + Oxygen + NADPH + H+ <=> 7,12-Dimethylbenz[a]anthracene 5,6-oxide + H2O + NADP+ (R09442, EC 1.14.14.1). Catalysed by cytochrome P450 family 1 subfamily B1: cyp1b1.
* 7,12-Dimethylbenz[a]anthracene 5,6-oxide => trans-5,6-Dihydro-5,6-dihydroxy-7,12-dimethylbenz[a]anthracene. 7,12-Dimethylbenz[a]anthracene 5,6-oxide + H2O <=> trans-5,6-Dihydro-5,6-dihydroxy-7,12-dimethylbenz[a]anthracene (R09443, EC 3.3.2.9). Catalysed by microsomal epoxide hydrolase: ephx5, ephx1.
